Vesicle trafficking > post-Golgi trafficking > target membrane fusion > membrane fusion complexes > Qa-type SNARE components > SYP1-group component
Tarenaya hassleriana, MapMan bin assignment (PLAZA 5.0)

Identifier: 22.3.5.1.1.1
Parent bin: Vesicle trafficking > post-Golgi trafficking > target membrane fusion > membrane fusion complexes > Qa-type SNARE components

Genes assigned to this bin (12):
THA.LOC104801185, THA.LOC104804237, THA.LOC104805769, THA.LOC104805796, THA.LOC104807460, THA.LOC104809548, THA.LOC104816095, THA.LOC104816639, THA.LOC104820781, THA.LOC104821492, THA.LOC104824430, THA.LOC104826790
